Protein modification > ADP-ribosylation > protein ADP-ribosyltransferase (PARP)
Olea europaea, MapMan bin assignment (PLAZA 5.0)

Identifier: 18.5.1
Parent bin: Protein modification > ADP-ribosylation

Genes assigned to this bin (3):
- Oeu002382.1
- Oeu046674.1
- Oeu032317.1
